Ubiquinone biosynthesis in Plasmodium vinckei petteri

Class: Cofactor biosynthesis. Proteins placed by automatic annotation (unreviewed entries).

Member: 2-methoxy-6-polyprenyl-1,4-benzoquinol methylase (EC 2.1.1.201). Genes: PVPCR_0300420 (W7A963)
  a 2-methoxy-6-(all-trans-polyprenyl)benzene-1,4-diol + S-adenosyl-L-methionine = a 5-methoxy-2-methyl-3-(all-trans-polyprenyl)benzene-1,4-diol + S-adenosyl-L-homocysteine + H(+) [RHEA:28286]
Member: 4-hydroxy-3-methoxy-5-polyprenylbenzoate decarboxylase (EC 4.1.1.130). Genes: PVPCR_0901040 (W7AVW5)
  a 4-hydroxy-3-methoxy-5-(all-trans-polyprenyl)benzoate + H(+) = a 2-methoxy-6-(all-trans-polyprenyl)phenol + CO2 [RHEA:81179]
